# Toluene degradation - Gymnodinialimonas sp. 57CJ19
KEGG pathway gyj00623
Organism: Gymnodinialimonas sp. 57CJ19 (Prokaryotes > Bacteria > Alphaproteobacteria > Gymnodinialimonas)
Derived from the reference map by orthology, which does not show that the pathway is active here.
Class: Metabolism > Xenobiotics biodegradation and metabolism

## Reactions
- 3-Cresol => 2,3-Dihydroxytoluene. 3-Cresol + Oxygen + NADPH + H+ <=> 2,3-Dihydroxytoluene + NADP+ + H2O (R03566, EC 1.14.13.7). Catalysed by phenol 2-monooxygenase (NADPH): AADW23_12675.
- 4-Methylcatechol => 3-Methyl-cis,cis-hexadienedioate. 4-Methylcatechol + Oxygen <=> 3-Methyl-cis,cis-hexadienedioate (R05299, EC 1.13.11.1). Catalysed by catechol 1,2-dioxygenase: AADW23_08825.
- 3-Methyl-cis,cis-hexadienedioate => 4-Methylmuconolactone. 4-Methylmuconolactone <=> 3-Methyl-cis,cis-hexadienedioate (R05300, EC 5.5.1.1). Catalysed by muconate cycloisomerase: AADW23_08830.
- 3-Methyl-cis,cis-hexadienedioate <=> 3-Methylmuconolactone (R09229, EC 5.5.1.1). Catalysed by muconate cycloisomerase: AADW23_08830.
